Organism: Parafannyhessea umbonata. Proteins placed by automatic annotation (unreviewed entries).

Sub-pathway: CoA from (R)-pantothenate
Step 1 of 5: pantothenate kinase (EC 2.7.1.33). Genes: coaX (SAMN04487824_10327, A0A1H1MU13), coaX (SAMN04487824_10723, A0A1H1NYZ1)
  (R)-pantothenate + ATP = (R)-4'-phosphopantothenate + ADP + H(+) [RHEA:16373]
Step 3 of 5: phosphopantothenoylcysteine decarboxylase (EC 4.1.1.36); phosphopantothenate--cysteine ligase (CTP) (EC 6.3.2.5). Genes: coaBC (SAMN04487824_12613, A0A1G6MWC2)
  N-[(R)-4-phosphopantothenoyl]-L-cysteine + H(+) = (R)-4'-phosphopantetheine + CO2 [RHEA:16793]
  (R)-4'-phosphopantothenate + L-cysteine + CTP = N-[(R)-4-phosphopantothenoyl]-L-cysteine + CMP + diphosphate + H(+) [RHEA:19397]
Step 4 of 5: pantetheine-phosphate adenylyltransferase (EC 2.7.7.3). Genes: coaD (SAMN04487824_10588, A0A1H1L8C2)
  (R)-4'-phosphopantetheine + ATP + H(+) = 3'-dephospho-CoA + diphosphate [RHEA:19801]
Step 5 of 5: dephospho-CoA kinase (EC 2.7.1.24). Genes: coaE (SAMN04487824_11346, A0A1G6LDF5)
  3'-dephospho-CoA + ATP = ADP + CoA + H(+) [RHEA:18245]

Pathway: coenzyme A biosynthesis (cofactor biosynthesis) in Parafannyhessea umbonata.
